Gut microbiome atlas model msp_0885: Alanine, aspartate and glutamate metabolism
Organism: unclassified Roseburia (metagenomic species pangenome msp_0885)
13 reactions.
The model file names no subsystems; reactions are grouped by the subsystem or pathway that their identifiers have in BiGG, VMH, KEGG or MetaCyc, so a group may be only a fragment of its pathway.

1. L-Glutamate:NADP+ oxidoreductase (deaminating) (rxn00184), EC 1.4.1.3, 1.4.1.4
   NADPH + NH3 + 2-Oxoglutarate + H+ => H2O + NADP + L-Glutamate  (cytosol)

2. L-Glutamate:ammonia ligase (ADP-forming) (rxn00187), EC 6.3.1.2
   ATP + NH3 + L-Glutamate => ADP + Phosphate + L-Glutamine + H+  (cytosol)

3. L-Glutamate:NADP+ oxidoreductase (transaminating) (rxn00085), EC 1.4.1.13
   NADPH + 2-Oxoglutarate + L-Glutamine + H+ => NADP + 2 L-Glutamate  (cytosol)

4. L-Alanine:2-oxoglutarate aminotransferase (rxn00191), EC 2.6.1.2
   2-Oxoglutarate + L-Alanine <=> Pyruvate + L-Glutamate  (cytosol)

5. L-Aspartate:2-oxoglutarate aminotransferase (rxn00260), EC 2.6.1.1
   2-Oxoglutarate + L-Aspartate <=> L-Glutamate + Oxaloacetate  (cytosol)

6. 4-Aminobutanoate:2-oxoglutarate aminotransferase (rxn01204), EC 2.6.1.19
   2-Oxoglutarate + GABA <=> L-Glutamate + 4-Oxobutanoate  (cytosol)

7. L-Glutamine amidohydrolase (rxn00189), EC 3.5.1.2, 3.5.1.38, 6.3.5.5
   H2O + L-Glutamine => NH3 + L-Glutamate  (cytosol)

8. L-Glutamine:D-fructose-6-phosphate aminotransferase (hexose (rxn00555), EC 2.6.1.16
   L-Glutamine + D-fructose-6-phosphate => L-Glutamate + D-Glucosamine phosphate  (cytosol)

9. N-(L-Argininosuccinate) arginie-lyase (rxn00802), EC 4.3.2.1
   L-Argininosuccinate => L-Arginine + Fumarate  (cytosol)

10. L-Aspartic acid:oxygen oxidoreductase (deaminating) (rxn00262), EC 1.4.3.2, 1.4.3.16
   H2O + O2 + L-Aspartate => NH3 + H2O2 + Oxaloacetate  (cytosol)

11. L-Aspartate 4-carboxy-lyase (rxn00279), EC 4.1.1.12
   L-Aspartate + H+ => CO2 + L-Alanine  (cytosol)

12. L-Aspartate:ammonia ligase (AMP-forming) (rxn00340), EC 6.3.1.1
   ATP + NH3 + L-Aspartate => PPi + AMP + L-Asparagine  (cytosol)

13. L-Asparagine amidohydrolase (rxn00342), EC 3.5.1.1, 3.5.1.38
   H2O + L-Asparagine => NH3 + L-Aspartate  (cytosol)